Photosynthesis > photophosphorylation > chlororespiration > NADH dehydrogenase-like (NDH) complex > subcomplex A > component NdhN
Fragaria vesca, MapMan bin assignment (PLAZA 5.0)

Identifier: 1.1.8.1.2.7
Parent bin: Photosynthesis > photophosphorylation > chlororespiration > NADH dehydrogenase-like (NDH) complex > subcomplex A

Genes assigned to this bin (1):
- FvH4_3g41140
